GMP biosynthesis in Aspergillus tamarii

Class: Purine metabolism. Proteins placed by automatic annotation (unreviewed entries).

Sub-pathway: GMP from XMP (L-Gln route)
Step 1 of 1: GMP synthase (glutamine-hydrolyzing) (EC 6.3.5.2). Genes: BDV40DRAFT_131915 (A0A5N6UZ31)
  XMP + L-glutamine + ATP + H2O = GMP + L-glutamate + AMP + diphosphate + 2 H(+) [RHEA:11680]
